Target: Gpn2
Organism: Rattus norvegicus (translated from human by orthology)
Evidence: text mining, prediction, high-throughput screens or automatic expansion of pathway diagrams; not curated as such by hand
Identifier: D4A7C0
Protein name: GPN-loop GTPase 2

Text-mined or predicted regulation:
1. Transcription factors without a cited paper, each regulates transcription of Gpn2: A0A8I5ZMQ8, Ets1, Hnf4a, Tfap2c [PAZAR, DoRothEA confidence D]; Gata3 [JASPAR, PAZAR, DoRothEA confidence C]